Lipid IV(A) biosynthesis in Labrys okinawensis

Class: Glycolipid biosynthesis. Proteins placed by automatic annotation (unreviewed entries).

Sub-pathway: lipid IV(A) from (3R)-3-hydroxytetradecanoyl-[acyl-carrier-protein] and UDP-N-acetyl-alpha-D-glucosamine
Step 1 of 6: acyl-[acyl-carrier-protein]--UDP-N-acetylglucosamine O-acyltransferase (EC 2.3.1.129). Genes: lpxA (C5L14_24415, A0A2S9Q712)
  a (3R)-hydroxyacyl-[ACP] + UDP-N-acetyl-alpha-D-glucosamine = a UDP-3-O-[(3R)-3-hydroxyacyl]-N-acetyl-alpha-D-glucosamine + holo-[ACP] [RHEA:67812]
Step 2 of 6: UDP-3-O-acyl-N-acetylglucosamine deacetylase (EC 3.5.1.108). Genes: lpxC (C5L14_10895, A0A2S9QCU7)
  a UDP-3-O-[(3R)-3-hydroxyacyl]-N-acetyl-alpha-D-glucosamine + H2O = a UDP-3-O-[(3R)-3-hydroxyacyl]-alpha-D-glucosamine + acetate [RHEA:67816]
Step 6 of 6: tetraacyldisaccharide 4'-kinase (EC 2.7.1.130). Genes: lpxK (C5L14_12910, A0A2S9QE97)
  a lipid A disaccharide + ATP = a lipid IVA + ADP + H(+) [RHEA:67840]
